One subsystem of AGORA2 Fusobacterium russii ATCC 25533, a genome-scale metabolic model of Fusobacterium russii ATCC 25533, version 2.01: 5 reactions and 5 genes.

reaction | equation | compartment | EC | gene rule | PMID
2-dehydro-3-deoxy-6-phosphogalactonate aldolase | 2-Dehydro-3-deoxy-D-galactonate 6-phosphate <-> Glyceraldehyde 3-phosphate + Pyruvate | cytosol | 4.1.2.21 | g.31680.CDS.1015 | -
Galactokinase | ATP + D-Galactose -> ADP + D-galactopyranose 1-phosphate + H+ | cytosol | 2.7.1.6 | g.31680.CDS.991 | -
Galactose-1-Phosphate Uridylyltransferase | D-galactopyranose 1-phosphate + H+ + UTP <-> Diphosphate + UDP-D-galactose(2-) | cytosol | 2.7.7.10, 2.7.7.64 | g.31680.CDS.1067 | -
UDPglucose 4-Epimerase | UDPglucose <-> UDP-D-galactose(2-) | cytosol | 5.1.3.2 | g.31680.CDS.1240 | -
UTP-Glucose-1-Phosphate Uridylyltransferase | D-Glucose 1-phosphate + H+ + UTP <-> Diphosphate + UDPglucose | cytosol | 2.7.7.9 | g.31680.CDS.1251 | -

Subsystem: Galactose metabolism